Organism: Rattus norvegicus (translated from human by orthology)
Evidence: text mining, prediction, high-throughput screens or automatic expansion of pathway diagrams; not curated as such by hand

Text-mined or predicted regulation:
1. E2f4 regulates transcription of [this gene product] [ARACNe-GTEx, HTRIdb, PAZAR, DoRothEA confidence D; PMID 17531812]
2. Transcription factors without a cited paper, each regulates transcription of [this gene product]: A6IYS9, Smad5 [ReMap, DoRothEA confidence D]; Creb1 [RegNetwork, TRED, DoRothEA confidence D]; Egr1, Ets1, Mitf, Spi1 [PAZAR, DoRothEA confidence D]; Esr1 [ENCODE-proximal, PAZAR, DoRothEA confidence D]; Myc [ENCODE-proximal]; Six5 [ENCODE-proximal, ReMap, DoRothEA confidence D]

Target: Pprc1
Identifier: D3ZRG8